# Cellular respiration > tricarboxylic acid cycle > mitochondrial NAD-dependent malic enzyme

Organism: Cucumis sativus
Source: MapMan bin assignment (MapMan store resource 536)

Genes assigned to this bin (2):
- csav3_3g010370
- csav3_6g005750

Identifier: 2.3.9
Parent bin: Cellular respiration > tricarboxylic acid cycle
